Glycolysis / Gluconeogenesis in cyanobacterium UCYN-A
Subsystem of Path2Models BMID000000141476, a genome-scale metabolic model of cyanobacterium UCYN-A. It holds 32 reactions and 32 genes.
The model assigns no subsystems; reactions are grouped by the KEGG pathway of their KEGG reaction, so a group may be only a fragment of its pathway. Arrows are two-way because the pipeline did not curate directions.

1. D-fructose-1,6-bisphosphate D-glyceraldehyde-3-phosphate-lyase (glycerone-phosphate-forming) (MNXR2184_i), EC 4.1.2.13
   D-fructofuranose 1,6-bisphosphate(4-) ⇌ D-glyceraldehyde 3-phosphate + glycerone phosphate  (intracellular)
   Genes: UCYN_03870 or MetaCyc_GI71_369_MONOMER

2. D-glyceraldehyde-3-phosphate:NAD+ oxidoreductase (phosphorylating) (MNXR2549_i), EC 1.2.1.12, 1.2.1.13, 1.2.1.59
   H(+) + NADH(2-) + 3-phosphonato-D-glyceroyl phosphate(4-) ⇌ D-glyceraldehyde 3-phosphate + NAD(+) + phosphate  (intracellular)
   Genes: UCYN_00240 or MetaCyc_GI71_19_MONOMER

3. D-glyceraldehyde-3-phosphate aldose-ketose-isomerase (MNXR5115_i), EC 5.3.1.1
   glycerone phosphate ⇌ D-glyceraldehyde 3-phosphate  (intracellular)
   Genes: UCYN_05380 or MetaCyc_GI71_518_MONOMER

4. D-glyceraldehyde-3-phosphate:NADP+ oxidoreductase (phosphorylating) (MNXR2550_i), EC 1.2.1.13, 1.2.1.59
   H(+) + 3-phosphonato-D-glyceroyl phosphate(4-) + NADPH ⇌ NADP(+) + D-glyceraldehyde 3-phosphate + phosphate  (intracellular)
   Genes: UCYN_00240

5. Acetaldehyde:NADP+ oxidoreductase (MNXR658_i), EC 1.2.1.3, 1.2.1.4, 1.2.1.5
   H2O + NADP(+) + acetaldehyde ⇌ 2 H(+) + acetate + NADPH  (intracellular)
   Genes: UCYN_10920

6. Acetaldehyde:NAD+ oxidoreductase (MNXR657_i), EC 1.17.1.4, 1.2.1.18, 1.2.1.19, 1.2.1.21, 1.2.1.22, 1.2.1.24, 1.2.1.28, 1.2.1.3, 1.2.1.31, 1.2.1.32, 1.2.1.36, 1.2.1.39, 1.2.1.41, 1.2.1.46, 1.2.1.47, 1.2.1.48, 1.2.1.5, 1.2.1.69, 1.2.1.8, 1.5.1.12
   H2O + acetaldehyde + NAD(+) ⇌ 2 H(+) + NADH(2-) + acetate  (intracellular)
   Genes: UCYN_10920 or MetaCyc_GI71_1060_MONOMER

7. Acetate:CoA ligase (AMP-forming) (MNXR453_i), EC 6.2.1.1
   diphosphate(3-) + AMP + acetyl-CoA(4-) ⇌ CoA + acetate + ATP  (intracellular)
   Genes: UCYN_07460 or MetaCyc_GI71_724_MONOMER

8. Acetate:CoA ligase (ADP-forming) (MNXR9724_i), EC 6.2.1.13
   CoA + acetate + ATP ⇌ acetyl-CoA(4-) + ADP + phosphate  (intracellular)
   Genes: UCYN_07460

9. acetyl-CoA:enzyme N6-(dihydrolipoyl)lysine S-acetyltransferase (MNXR15075_i), EC 2.3.1.12
   dihydrolipoylprotein + acetyl-CoA(4-) ⇌ CoA + [Dihydrolipoyllysine-residue acetyltransferase] S-acetyldihydrolipoyllysine  (intracellular)
   Genes: UCYN_01790 or UCYN_04240 or UCYN_06700 or UCYN_07650

10. R03270 (MNXR59470_i), EC 1.2.4.1
   H(+) + [Dihydrolipoyllysine-residue acetyltransferase] S-acetyldihydrolipoyllysine + Thiamine diphosphate ⇌ 2-Hydroxyethyl-ThPP + Enzyme N6-(lipoyl)lysine  (intracellular)
   Genes: UCYN_06700 or UCYN_07650 or UCYN_01790 or UCYN_04240

11. pyruvate:thiamin diphosphate acetaldehydetransferase (decarboxylating) (MNXR59103_i), EC 1.2.4.1, 2.2.1.6, 4.1.1.1
   H(+) + H(+) + pyruvate + Thiamine diphosphate ⇌ CO(2) + 2-Hydroxyethyl-ThPP  (intracellular)
   Genes: UCYN_06700 or UCYN_07650 or UCYN_01790 or UCYN_04240 or MetaCyc_GI71_742_MONOMER or MetaCyc_GI71_649_MONOMER

12. pyruvate:ferredoxin 2-oxidoreductase (CoA-acetylating) (MNXR56605_i), EC 1.2.7.-, 1.2.7.1
   H(+) + CO(2) + reduced ferredoxin + acetyl-CoA(4-) ⇌ CoA + oxidized ferredoxin + pyruvate  (intracellular)
   Genes: UCYN_01790 or UCYN_04240 or UCYN_06700 or UCYN_07650

13. ATP:pyruvate 2-O-phosphotransferase (MNXR4545_i), EC 2.7.1.40
   pyruvate + ATP ⇌ H(+) + ADP + phosphoenolpyruvate  (intracellular)
   Genes: UCYN_11750 or UCYN_12360 or MetaCyc_GI71_1142_MONOMER

14. 2-phospho-D-glycerate hydro-lyase (phosphoenolpyruvate-forming) (MNXR1898_i), EC 4.2.1.11
   H2O + phosphoenolpyruvate ⇌ 2-phospho-D-glycerate  (intracellular)
   Genes: UCYN_06850 or MetaCyc_GI71_663_MONOMER

15. 2-Phospho-D-glycerate 2,3-phosphomutase (MNXR4195_i), EC 5.4.2.1, 5.4.2.4
   3-phospho-D-glycerate ⇌ 2-phospho-D-glycerate  (intracellular)
   Genes: UCYN_00770 or MetaCyc_GI71_70_MONOMER

16. (S)-Lactate:NAD+ oxidoreductase (MNXR3215_i), EC 1.1.1.27
   H(+) + NADH(2-) + pyruvate ⇌ (S)-lactate + NAD(+)  (intracellular)

17. enzyme N6-(dihydrolipoyl)lysine:NAD+ oxidoreductase (MNXR60456_i), EC 1.8.1.4
   H(+) + NADH(2-) + Enzyme N6-(lipoyl)lysine ⇌ dihydrolipoylprotein + NAD(+)  (intracellular)
   Genes: UCYN_04240 or UCYN_01790 or UCYN_06700 or UCYN_07650

18. ATP:3-phospho-D-glycerate 1-phosphotransferase (MNXR4189_i), EC 2.7.2.3
   3-phosphonato-D-glyceroyl phosphate(4-) + ADP ⇌ 3-phospho-D-glycerate + ATP  (intracellular)
   Genes: UCYN_00250 or MetaCyc_GI71_20_MONOMER

19. D-Fructose-1,6-bisphosphate 1-phosphohydrolase (MNXR39683_i), EC 3.1.3.11
   H2O + D-fructofuranose 1,6-bisphosphate(4-) ⇌ beta-D-fructofuranose 6-phosphate(2-) + phosphate  (intracellular)

20. alpha-D-Glucose 6-phosphate ketol-isomerase (MNXR35757_i), EC 5.3.1.9
   beta-D-fructofuranose 6-phosphate(2-) ⇌ alpha-D-glucose 6-phosphate(2-)  (intracellular)
   Genes: UCYN_03710 or MetaCyc_GI71_353_MONOMER

21. alpha-D-Glucose 1-phosphate 1,6-phosphomutase (MNXR34277_i), EC 5.4.2.10, 5.4.2.2, 5.4.2.5, 5.4.2.6, 5.4.2.8
   alpha-D-glucose 6-phosphate(2-) ⇌ alpha-D-glucose 1-phosphate(2-)  (intracellular)
   Genes: UCYN_00830 or MetaCyc_GI71_76_MONOMER

22. alpha-D-Glucose 6-phosphate ketol-isomerase (MNXR6501_i), EC 5.1.3.15, 5.3.1.9
   alpha-D-glucose 6-phosphate(2-) ⇌ beta-D-glucose 6-phosphate(2-)  (intracellular)
   Genes: UCYN_03710

23. D-glucose-6-phosphate aldose-ketose-isomerase (MNXR31472_i), EC 5.3.1.9
   beta-D-fructofuranose 6-phosphate(2-) ⇌ beta-D-glucose 6-phosphate(2-)  (intracellular)
   Genes: UCYN_03710 or MetaCyc_GI71_353_MONOMER

24. ATP:beta-D-glucose 6-phosphotransferase (MNXR5673_i), EC 2.7.1.1, 2.7.1.2
   H(+) + beta-D-glucose 6-phosphate(2-) + ADP ⇌ beta-D-glucose + ATP  (intracellular)
   Genes: UCYN_02060 or UCYN_02290 or MetaCyc_GI71_217_MONOMER

25. Polyphosphate:D-glucose 6-phosphotransferase (MNXR14975_i), EC 2.7.1.63
   beta-D-glucose + an oligophosphate ⇌ an oligophosphate + beta-D-glucose 6-phosphate(2-)  (intracellular)
   Genes: UCYN_02060 or UCYN_02290

26. Polyphosphate:D-glucose 6-phosphotransferase (MNXR14977_i), EC 2.7.1.63
   an oligophosphate + alpha-D-glucose ⇌ an oligophosphate + alpha-D-glucose 6-phosphate(2-)  (intracellular)
   Genes: UCYN_02060 or UCYN_02290

27. ATP:alpha-D-glucose 6-phosphotransferase (MNXR14890_i), EC 2.7.1.1, 2.7.1.2
   H(+) + alpha-D-glucose 6-phosphate(2-) + ADP ⇌ ATP + alpha-D-glucose  (intracellular)
   Genes: UCYN_02060 or UCYN_02290

28. alpha-D-Glucose 6-phosphate phosphohydrolase (MNXR14892_i), EC 3.1.3.9
   H2O + alpha-D-glucose 6-phosphate(2-) ⇌ phosphate + alpha-D-glucose  (intracellular)
   Genes: UCYN_02060 or UCYN_02290

29. ADP:D-glucose 6-phosphotransferase (MNXR18584_i), EC 2.7.1.147
   H(+) + AMP + alpha-D-glucose 6-phosphate(2-) ⇌ ADP + alpha-D-glucose  (intracellular)
   Genes: UCYN_02060 or UCYN_02290

30. D-glucose 1-epimerase (MNXR6549_i), EC 5.1.3.3
   beta-D-glucose ⇌ alpha-D-glucose  (intracellular)

31. ADP:D-glucose 6-phosphotransferase (MNXR18585_i), EC 2.7.1.147
   H(+) + AMP + beta-D-glucose 6-phosphate(2-) ⇌ beta-D-glucose + ADP  (intracellular)
   Genes: UCYN_02060 or UCYN_02290

32. ATP:D-fructose-6-phosphate 1-phosphotransferase (MNXR39694_i), EC 2.7.1.11
   H(+) + D-fructofuranose 1,6-bisphosphate(4-) + ADP ⇌ ATP + beta-D-fructofuranose 6-phosphate(2-)  (intracellular)